Organism: Rhodnius prolixus. Proteins placed by automatic annotation (unreviewed entries).

Other members. Genes: RPRC007034 (T1HSL4), A0A1B2G384

Pathway: dopamine biosynthesis (catecholamine biosynthesis) in Rhodnius prolixus.
